A KEGG organism pathway
Organism: Cytobacillus gottheilii (Prokaryotes > Bacteria > Bacilli > Cytobacillus)
Projected from a reference pathway through KEGG orthologs, so not all of it need apply to this organism.
Only part of this genome's gene assignments is listed here.

Reaction sequence 1
(1) L-Valine <=> 3-Methyl-2-oxobutanoic acid. L-Valine + 2-Oxoglutarate <=> 3-Methyl-2-oxobutanoic acid + L-Glutamate (R01214, EC 2.6.1.42). Catalysed by branched-chain amino acid aminotransferase: J1899_12150.
(2) 3-Methyl-2-oxobutanoic acid => 2-Dehydropantoate. 5,10-Methylenetetrahydrofolate + 3-Methyl-2-oxobutanoic acid + H2O <=> Tetrahydrofolate + 2-Dehydropantoate (R01226, EC 2.1.2.11). Catalysed by 3-methyl-2-oxobutanoate hydroxymethyltransferase: panB (J1899_14035).
(3) 2-Dehydropantoate <=> (R)-Pantoate. (R)-Pantoate + NADP+ <=> 2-Dehydropantoate + NADPH + H+ (R02472, EC 1.1.1.169). Catalysed by 2-dehydropantoate 2-reductase: J1899_03885, J1899_09110.
(4) New starting compound: L-Aspartate => beta-Alanine. L-Aspartate <=> beta-Alanine + CO2 (R00489, EC 4.1.1.11). Catalysed by aspartate 1-decarboxylase: panD (J1899_14025).
(5) (R)-Pantoate + beta-Alanine => Pantothenate. ATP + (R)-Pantoate + beta-Alanine <=> AMP + Diphosphate + Pantothenate (R02473, EC 6.3.2.1). Catalysed by pantoate--beta-alanine ligase: J1899_14030.

Reaction sequence 2
(1) Pantothenate => D-4'-Phosphopantothenate. ATP + Pantothenate <=> ADP + D-4'-Phosphopantothenate (R03018, EC 2.7.1.33). Catalysed by type III pantothenate kinase: J1899_00415; type II pantothenate kinase: J1899_11125.
(2) D-4'-Phosphopantothenate => (R)-4'-Phosphopantothenoyl-L-cysteine. CTP + D-4'-Phosphopantothenate + L-Cysteine <=> CMP + Diphosphate + (R)-4'-Phosphopantothenoyl-L-cysteine (R04231, EC 6.3.2.5). Catalysed by phosphopantothenoylcysteine decarboxylase / phosphopantothenate---cysteine ligase: coaBC (J1899_09370).
(3) (R)-4'-Phosphopantothenoyl-L-cysteine => Pantetheine 4'-phosphate. (R)-4'-Phosphopantothenoyl-L-cysteine <=> Pantetheine 4'-phosphate + CO2 (R03269, EC 4.1.1.36). Catalysed by phosphopantothenoylcysteine decarboxylase / phosphopantothenate---cysteine ligase: coaBC.
(4) Pantetheine 4'-phosphate <=> Dephospho-CoA. ATP + Pantetheine 4'-phosphate <=> Diphosphate + Dephospho-CoA (R03035, EC 2.7.7.3). Catalysed by pantetheine-phosphate adenylyltransferase: coaD (J1899_09050).
(5) Dephospho-CoA => CoA. ATP + Dephospho-CoA <=> ADP + CoA (R00130, EC 2.7.1.24). Catalysed by dephospho-CoA kinase: J1899_16730.

Further reactions
3-Aminopropanal => beta-Alanine. 3-Aminopropanal + NAD+ + H2O <=> beta-Alanine + NADH + H+ (R00904, EC 1.2.1.3). Catalysed by aldehyde dehydrogenase (NAD+): J1899_05065, J1899_12310, J1899_19185.
CoA + Apo-[acyl-carrier protein] => Acyl-carrier protein + Adenosine 3',5'-bisphosphate. CoA + Apo-[acyl-carrier protein] <=> Adenosine 3',5'-bisphosphate + Acyl-carrier protein (R01625, EC 2.7.8.7). Catalysed by holo-[acyl-carrier protein] synthase: J1899_01935.
Pyruvate => (S)-2-Acetolactate. (S)-2-Acetolactate + CO2 <=> 2 Pyruvate (R00226, EC 2.2.1.6). Catalysed by acetolactate synthase I/II/III large subunit: ilvB (J1899_16415); acetolactate synthase I/III small subunit: ilvN (J1899_16410).
(S)-2-Acetolactate => (R)-2,3-Dihydroxy-3-methylbutanoate. (R)-2,3-Dihydroxy-3-methylbutanoate + NADP+ <=> (S)-2-Acetolactate + NADPH + H+ (R04439, EC 1.1.1.86). Catalysed by ketol-acid reductoisomerase: ilvC (J1899_16405).
(R)-2,3-Dihydroxy-3-methylbutanoate => 3-Methyl-2-oxobutanoic acid. (R)-2,3-Dihydroxy-3-methylbutanoate <=> 3-Methyl-2-oxobutanoic acid + H2O (R04441, EC 4.2.1.9). Catalysed by dihydroxy-acid dehydratase: ilvD (J1899_11660).
Pantetheine => Pantetheine 4'-phosphate. ATP + Pantetheine <=> ADP + Pantetheine 4'-phosphate (R02971, EC 2.7.1.33). Catalysed by type III pantothenate kinase: J1899_00415; type II pantothenate kinase: J1899_11125.
N-((R)-Pantothenoyl)-L-cysteine => (R)-4'-Phosphopantothenoyl-L-cysteine. ATP + N-((R)-Pantothenoyl)-L-cysteine <=> ADP + (R)-4'-Phosphopantothenoyl-L-cysteine (R04391, EC 2.7.1.33). Catalysed by type III pantothenate kinase: J1899_00415; type II pantothenate kinase: J1899_11125.

The pathway described above: Pantothenate and CoA biosynthesis - Cytobacillus gottheilii
KEGG pathway cgot00770
Class: Metabolism > Metabolism of cofactors and vitamins

Modules complete in this genome
Valine/isoleucine biosynthesis, pyruvate => valine / 2-oxobutanoate => isoleucine (M00019)
Pantothenate biosynthesis, valine/L-aspartate => pantothenate (M00119)
Coenzyme A biosynthesis, pantothenate => CoA (M00120)
